Glycerophospholipid metabolism in Aquisalinus flavus

Class: Membrane lipid metabolism. Proteins placed by automatic annotation (unreviewed entries).

Member: glycerol-3-phosphate dehydrogenase [NAD(P)(+)] (EC 1.1.1.94); glycerol-3-phosphate dehydrogenase (NAD(+)) (EC 1.1.1.8). Genes: gpsA (GCM10011342_25290, A0A8J2V3R2)
  sn-glycerol 3-phosphate + NAD(+) = dihydroxyacetone phosphate + NADH + H(+) [RHEA:11092]
  sn-glycerol 3-phosphate + NADP(+) = dihydroxyacetone phosphate + NADPH + H(+) [RHEA:11096]
